# Protein biosynthesis > organelle machinery > mitochondrial ribosome > large ribosomal subunit proteome > component mtRPL28

Organism: Zea mays
Source: MapMan bin assignment (PLAZA 5.0)

Genes assigned to this bin (2):
- LOC100283328 (60S ribosomal protein L24)
- LOC100382712 (50S ribosomal protein L28, chloroplastic)

Identifier: 17.7.1.1.25
Parent bin: Protein biosynthesis > organelle machinery > mitochondrial ribosome > large ribosomal subunit proteome
